Glycine biosynthesis in Enterococcus rotai

Class: Amino-acid biosynthesis. Proteins placed by automatic annotation (unreviewed entries).

Sub-pathway: glycine from L-serine
Step 1 of 1: glycine hydroxymethyltransferase (EC 2.1.2.1). Genes: glyA (ATZ35_15360, A0A0U2XEH4)
  (6R)-5,10-methylene-5,6,7,8-tetrahydrofolate + glycine + H2O = (6S)-5,6,7,8-tetrahydrofolate + L-serine [RHEA:15481]
